# Protein translocation > mitochondrion > inner mitochondrion membrane Tat translocation system > component mtTatC

Organism: Physcomitrium patens
Source: MapMan bin assignment (MapMan store resource 542)

Genes assigned to this bin (1):
- q1xgc2|q1xgc2_phypa

Identifier: 23.2.6.3
Parent bin: Protein translocation > mitochondrion > inner mitochondrion membrane Tat translocation system
